DTTP biosynthesis in Rhizobium vallis

Class: Pyrimidine metabolism. Proteins placed by automatic annotation (unreviewed entries).

Member: thymidylate synthase (EC 2.1.1.45). Genes: thyA (EFQ99_16365, A0A3S0T4V0)
  dUMP + (6R)-5,10-methylene-5,6,7,8-tetrahydrofolate = 7,8-dihydrofolate + dTMP [RHEA:12104]
